MapMan bin: RNA processing > pre-mRNA splicing > U2-type-intron-specific major spliceosome > U4/U6 U5 small nuclear ribonucleoprotein particle (snRNP) > protein factor (USP39)
Species: Chara braunii
Database: MapMan bin assignment (PLAZA 5.0)
Identifier: 16.2.1.5.4
Parent bin: RNA processing > pre-mRNA splicing > U2-type-intron-specific major spliceosome > U4/U6 U5 small nuclear ribonucleoprotein particle (snRNP)

Genes assigned to this bin (1):
- CBR_g53671
